L-arginine biosynthesis in Pseudokineococcus marinus

Class: Amino-acid biosynthesis. Proteins placed by automatic annotation (unreviewed entries).

Sub-pathway: N(2)-acetyl-L-ornithine from L-glutamate
Step 1 of 4: amino-acid N-acetyltransferase (EC 2.3.1.1); glutamate N-acetyltransferase (EC 2.3.1.35). Genes: argJ (HLB09_03925, A0A849BLM7)
  L-glutamate + acetyl-CoA = N-acetyl-L-glutamate + CoA + H(+) [RHEA:24292]
  N(2)-acetyl-L-ornithine + L-glutamate = N-acetyl-L-glutamate + L-ornithine [RHEA:15349]
Step 2 of 4: acetylglutamate kinase (EC 2.7.2.8). Genes: argB (HLB09_03930, A0A849BRU5)
  N-acetyl-L-glutamate + ATP = N-acetyl-L-glutamyl 5-phosphate + ADP [RHEA:14629]
Step 3 of 4: N-acetyl-gamma-glutamyl-phosphate reductase (EC 1.2.1.38). Genes: argC (HLB09_03920, A0A849BNT2)
  N-acetyl-L-glutamate 5-semialdehyde + phosphate + NADP(+) = N-acetyl-L-glutamyl 5-phosphate + NADPH + H(+) [RHEA:21588]

Sub-pathway: carbamoyl phosphate from bicarbonate
Step 1 of 1: carbamoyl-phosphate synthase (glutamine-hydrolyzing) (EC 6.3.5.5). Genes: carA (HLB09_06705, A0A849BQI3)
  hydrogencarbonate + L-glutamine + 2 ATP + H2O = carbamoyl phosphate + L-glutamate + 2 ADP + phosphate + 2 H(+) [RHEA:18633]
  L-glutamine + H2O = L-glutamate + NH4(+) [RHEA:15889]
Step 1 of 1: carbamoyl-phosphate synthase (glutamine-hydrolyzing) (EC 6.3.5.5); carbamoyl-phosphate synthase (ammonia) (EC 6.3.4.16). Genes: carB (HLB09_06710, A0A849BN21)
  hydrogencarbonate + L-glutamine + 2 ATP + H2O = carbamoyl phosphate + L-glutamate + 2 ADP + phosphate + 2 H(+) [RHEA:18633]
  hydrogencarbonate + NH4(+) + 2 ATP = carbamoyl phosphate + 2 ADP + phosphate + 2 H(+) [RHEA:18029]

Sub-pathway: L-arginine from L-ornithine and carbamoyl phosphate
Step 2 of 3: argininosuccinate synthase (EC 6.3.4.5). Genes: argG (HLB09_03945, A0A849BGN3)
  L-citrulline + L-aspartate + ATP = 2-(N(omega)-L-arginino)succinate + AMP + diphosphate + H(+) [RHEA:10932]
Step 3 of 3: argininosuccinate lyase (EC 4.3.2.1). Genes: argH (HLB09_03950, A0A849BGL9)
  2-(N(omega)-L-arginino)succinate = fumarate + L-arginine [RHEA:24020]

Not placed at a step:
Other members. Genes: argR (HLB09_03940, A0A849BXJ8)
